Pathway: Carbon fixation pathways in prokaryotes - Streptomyces coralus
KEGG pathway scoa00720
Organism: Streptomyces coralus (Prokaryotes > Bacteria > Actinomycetota > Streptomyces)
Derived from the reference map by orthology, which does not show that the pathway is active here.
Class: Metabolism > Energy metabolism

Carbon fixation is an important pathway for autotrophs living in various environments. Plants and cyanobacteria fix CO2 as organic compounds using solar energy mainly by the reductive pentose phosphate cycle (also called Calvin cycle, Calvin-Benson cycle, or Calvin-Benson-Bassham cycle). There are, at least, five additional carbon fixation pathways known to exist in autotrophic bacteria and archaea, which differ in reducing compounds, energy source, and oxygen sensitivity of enzymes. (i) The reductive citric acid cycle (Arnon-Buchanan cycle) is found in microaerophiles and anaerobes, such as green sulfur bacteria. In one complete turn of this cycle, four molecules of CO2 are fixed by the enzymes that are sensitive to oxygen, resulting in the production of one molecule of oxaloacetate, which is itself an intermediate of the cycle. (ii) The reductive acetyl-CoA pathway (Wood-Ljungdahl pathway) is found in strictly anaerobic bacteria and archaea (Proteobacteria, Planctomycetes, Spirochaetes, and Euryarchaeota), some of which are methane-forming. A bifunctional enzyme, carbon monoxide dehydrogenase/acetyl-CoA synthase, catalyzes the reactions from CO2 to CO and from CO2 to a methyl group, and then to generate acetyl-CoA. (iii) The 3-hydroxypropionate bicycle is found in some green non-sulphur bacteria of the family Chloroflexaceae. In one complete turn of this bicycle, three molecules of bicarbonate are converted into one molecule of pyruvate. In addition, this bicycle provides the secondary benefit of useful intermediates for biosynthesis: acetyl-CoA, glyoxylate, and succinyl-CoA. (iv) The hydroxypropionate-hydroxybutyrate cycle is found in aerobic Crenarchaeota, Acidianus, Metallosphaera, and Sulfolobales. Some of the intermediates and the carboxylation reactions are the same as in the 3-hydroxypropionate bicycle. One complete turn of this cycle generates two molecules of acetyl-CoA, one of which is reutilized in the the cycle and the other is removed for cell material biosynthesis. (v) The dicarboxylate-hydroxybutyrate cycle was named after its intermediates: succinate (a kind of dicarboxylate) and hydroxybutyrate. This cycle has been found only in Ignicoccus hospitals, a strictly anaerobic hyperthermophilic archaea. Recent genome study suggests that this cycle may exist in Desulfurococcales (to which Ignicoccus belongs) and Thermoproteales (a taxon close to the origin of archaea). The first half of the cycle, from acetyl-CoA to succinate-CoA, corresponds to the reductive citric acid cycle and the latter half of the cycle, from succinate-CoA to two molecules of acetyl-CoA, corresponds to the hydroxypropionate-hydroxybutyrate cycle.

## Phosphate acetyltransferase-acetate kinase pathway, acetyl-CoA => acetate (module M00579, complete in this genome)
Step 1: Acetyl-CoA <=> Acetyl phosphate. Acetyl-CoA + Orthophosphate <=> CoA + Acetyl phosphate (R00230, EC 2.3.1.8). Catalysed by phosphate acetyltransferase: pta (QU709_12455).
Step 2: Acetyl phosphate <=> Acetate. ATP + Acetate <=> ADP + Acetyl phosphate (R00315, EC 2.7.2.1). Catalysed by acetate kinase: QU709_12460.

## Reductive citrate cycle (Arnon-Buchanan cycle) (module M00173, partly present)
Step 1: Acetyl-CoA => Pyruvate. 2 Reduced ferredoxin + Acetyl-CoA + CO2 + 2 H+ <=> 2 Oxidized ferredoxin + Pyruvate + CoA (R01196, EC 1.2.7.11). Catalysed by 2-oxoglutarate/2-oxoacid ferredoxin oxidoreductase subunit alpha: QU709_16885; 2-oxoglutarate/2-oxoacid ferredoxin oxidoreductase subunit beta: QU709_16890.
Step 2: Pyruvate => Phosphoenolpyruvate. ATP + Pyruvate + Orthophosphate <=> AMP + Phosphoenolpyruvate + Diphosphate (R00206, EC 2.7.9.1). Catalysed by pyruvate, orthophosphate dikinase: ppdK (QU709_29060).
Step 3: Phosphoenolpyruvate => Oxaloacetate. Orthophosphate + Oxaloacetate <=> H2O + Phosphoenolpyruvate + CO2 (R00345, EC 4.1.1.31). Catalysed by phosphoenolpyruvate carboxylase: ppc (QU709_25215).
* Alternative to steps 2-3: Pyruvate => Oxaloacetate. ATP + Pyruvate + HCO3- <=> ADP + Orthophosphate + Oxaloacetate (R00344, EC 6.4.1.1). Catalysed by pyruvate carboxylase: QU709_39440.
Step 4: Oxaloacetate => (S)-Malate. (S)-Malate + NAD+ <=> Oxaloacetate + NADH + H+ (R00342, EC 1.1.1.37). Catalysed by malate dehydrogenase: QU709_15770.
Step 5: (S)-Malate <=> Fumarate. (S)-Malate <=> Fumarate + H2O (R01082, EC 4.2.1.2). Catalysed by fumarate hydratase, class I: QU709_14365; fumarate hydratase, class II: QU709_14370.
Step 6: Fumarate <=> Succinate. Quinone + Succinate <=> Hydroquinone + Fumarate (R02164, EC 1.3.5.1). Catalysed by succinate dehydrogenase flavoprotein subunit: QU709_03410, QU709_04195, QU709_14050, sdhA (QU709_15505); succinate dehydrogenase iron-sulfur subunit: QU709_03405, QU709_14055, QU709_15510; succinate dehydrogenase cytochrome b subunit: QU709_03415, sdhC (QU709_15495); succinate dehydrogenase membrane anchor subunit: QU709_15500.
Step 7: Succinate => Succinyl-CoA. ATP + Succinate + CoA <=> ADP + Orthophosphate + Succinyl-CoA (R00405, EC 6.2.1.5). Catalysed by succinyl-CoA synthetase alpha subunit: sucD (QU709_06170), sucD (QU709_15860); succinyl-CoA synthetase beta subunit: sucC (QU709_06175), sucC (QU709_15865).
Step 8: Succinyl-CoA => 2-Oxoglutarate. 2 Reduced ferredoxin + Succinyl-CoA + CO2 + 2 H+ <=> 2 Oxidized ferredoxin + 2-Oxoglutarate + CoA (R01197, EC 1.2.7.11, 1.2.7.3). Catalysed by 2-oxoglutarate/2-oxoacid ferredoxin oxidoreductase subunit alpha: QU709_16885; 2-oxoglutarate/2-oxoacid ferredoxin oxidoreductase subunit beta: QU709_16890.
Step 9: 2-Oxoglutarate => Isocitrate. Isocitrate + NADP+ <=> 2-Oxoglutarate + CO2 + NADPH + H+ (R00267, EC 1.1.1.42). Catalysed by isocitrate dehydrogenase: QU709_03845.
Step 10: Isocitrate => cis-Aconitate. Isocitrate <=> cis-Aconitate + H2O (R01900, EC 4.2.1.3). Catalysed by aconitate hydratase A / 2-methylisocitrate dehydratase: acnA (QU709_09520).
Step 11: cis-Aconitate => Citrate. Citrate <=> cis-Aconitate + H2O (R01325, EC 4.2.1.3). Catalysed by aconitate hydratase A / 2-methylisocitrate dehydratase: acnA.
Step 12: Citrate => (3S)-Citryl-CoA. Reaction R01322. No gene is listed for this step.
Step 13: (3S)-Citryl-CoA => Oxaloacetate + Acetyl-CoA. Reaction R00354. No gene is listed for this step.

## Further reactions
* (S)-Methylmalonyl-CoA => (R)-Methylmalonyl-CoA. (R)-Methylmalonyl-CoA <=> (S)-Methylmalonyl-CoA (R02765, EC 5.1.99.1). Catalysed by methylmalonyl-CoA/ethylmalonyl-CoA epimerase: mce (QU709_12605).
* (R)-Methylmalonyl-CoA <=> Succinyl-CoA (R00833, EC 5.4.99.2). Catalysed by methylmalonyl-CoA mutase, N-terminal domain: QU709_15405, QU709_44605; methylmalonyl-CoA mutase, C-terminal domain: QU709_44610.
* Acetoacetyl-CoA => Acetyl-CoA. 2 Acetyl-CoA <=> CoA + Acetoacetyl-CoA (R00238, EC 2.3.1.9). Catalysed by acetyl-CoA C-acetyltransferase: QU709_04855, QU709_12600, QU709_25455, QU709_42810, QU709_44670.
* 10-Formyltetrahydrofolate => 5,10-Methenyltetrahydrofolate. 5,10-Methenyltetrahydrofolate + H2O <=> 10-Formyltetrahydrofolate + H+ (R01655, EC 3.5.4.9). Catalysed by methylenetetrahydrofolate dehydrogenase (NADP+) / methenyltetrahydrofolate cyclohydrolase: QU709_02880, QU709_15790, QU709_39015.
* 5,10-Methenyltetrahydrofolate => 5,10-Methylenetetrahydrofolate. 5,10-Methylenetetrahydrofolate + NADP+ <=> 5,10-Methenyltetrahydrofolate + NADPH (R01220, EC 1.5.1.5). Catalysed by methylenetetrahydrofolate dehydrogenase (NADP+) / methenyltetrahydrofolate cyclohydrolase: QU709_02880, QU709_15790, QU709_39015.
* 5,10-Methylenetetrahydrofolate => 5-Methyltetrahydrofolate. 5-Methyltetrahydrofolate + NAD+ <=> 5,10-Methylenetetrahydrofolate + NADH + H+ (R07168, EC 1.5.1.54). Catalysed by methylenetetrahydrofolate reductase (NADH): metF (QU709_14275), metF (QU709_32260).
* Acetate => Acetyl-CoA. ATP + Acetate + CoA <=> AMP + Diphosphate + Acetyl-CoA (R00235, EC 6.2.1.1). Catalysed by acetyl-CoA synthetase: QU709_03135, QU709_03760, QU709_07720, acs (QU709_18640).

## Modules complete in this genome
* Phosphate acetyltransferase-acetate kinase pathway, acetyl-CoA => acetate (M00579)
